Lipopolysaccharide Biosynthesis / Recycling in Blastopirellula marina DSM 3645
Subsystem of EMBL GEMs Blastopirellula marina DSM 3645, a genome-scale metabolic model of Blastopirellula marina DSM 3645. It holds 46 reactions and 26 genes.
The model file names no subsystems; reactions are grouped by the subsystem or pathway that their identifiers have in BiGG, VMH, KEGG or MetaCyc, so a group may be only a fragment of its pathway.

- D-Arabinose 5-phosphate + H2O + Phosphoenolpyruvate → 3-Deoxy-D-manno-octulosonate 8-phosphate + Phosphate in the cytosol. 3-deoxy -D-manno-octulosonic -acid 8-phosphate synthase (EC 2.5.1.55), encoded by WP_002652439.1.
- H2O + 3-Deoxy-D-manno-octulosonate 8-phosphate → 3-Deoxy-D-manno-2-octulosonate + Phosphate in the cytosol. 3-deoxy-manno-octulosonate-8-phosphatase (EC 3.1.3.45), encoded by WP_002653607.1 or WP_002655396.1.
- CTP + 3-Deoxy-D-manno-2-octulosonate → CMP-3-deoxy-D-manno-octulosonate + Diphosphate in the cytosol. 3-deoxy-manno-octulosonate cytidylyltransferase (EC 2.7.7.38), encoded by WP_002655044.1.
- CMP-3-deoxy-D-manno-octulosonate + 2,3,2'3'-Tetrakis(beta-hydroxymyristoyl)-D-glucosaminyl-1,6-beta-D-glucosamine 1,4'-bisphosphate → CMP + H+ + KDO-lipid IV(A) in the cytosol. 3-deoxy-D-manno-octulosonic acid transferase (EC 2.4.99.12), encoded by WP_002651252.1.
- CMP-3-deoxy-D-manno-octulosonate + KDO-lipid IV(A) → CMP + H+ + KDO(2)-lipid IV(A) in the cytosol. 3-deoxy-D-manno-octulosonic acid transferase (EC 2.4.99.13), encoded by WP_002651252.1.
- CMP-3-deoxy-D-manno-octulosonate + KDO-lipid IV(A) (glucosediaminyl) → CMP + H+ + KDO(2)-lipid IV(A) (glucosediaminyl) in the cytosol. 3-deoxy-D-manno-octulosonic acid transferase (glucosediaminyl), encoded by WP_002651252.1.
- Dodecanoyl-ACP (n-C12:0ACP) + KDO(2)-lipid IV(A) (glucosediaminyl) → Acyl carrier protein + KDO(2)-lipid IV(A) with laurate (glucosediaminyl) in the cytosol. Endotoxin Synthesis (lauroyl transferase) (glucosediaminyl), encoded by WP_002653022.1.
- (R)-3-Hydroxytetradecanoyl-[acyl-carrier protein] + UDP-N-acetyl-D-glucosamine ⇌ Acyl carrier protein + UDP-3-O-(3-hydroxytetradecanoyl)-N-acetylglucosamine in the cytosol. UDP-N-acetylglucosamine acyltransferase (EC 2.3.1.129), encoded by WP_081444975.1 or (WP_002651224.1 and WP_081444975.1).
- (R)-3-Hydroxytetradecanoyl-[acyl-carrier protein] + UDP-2-N-acetylglucose-2,3-diamine ⇌ Acyl carrier protein + H+ + UDP-3-N-(3-hydroxytetradecanoyl)-2-N-acetylglucosediamine in the cytosol. UDP-2-N-acetylglucose-2,3-diamine acyltransferase, no gene assigned.
- H2O + UDP-3-N-(3-hydroxytetradecanoyl)-2-N-acetylglucosediamine → Acetate + UDP-3-N-(3-hydroxytetradecanoyl)-glucose-2,3-diamine in the cytosol. UDP-3-N-2-N-acetylglucosediamine deacetylase, no gene assigned.
- (R)-3-Hydroxytetradecanoyl-[acyl-carrier protein] + UDP-3-N-(3-hydroxytetradecanoyl)-glucose-2,3-diamine → Acyl carrier protein + H+ + UDP-2,3-bis(3-hydroxytetradecanoyl)glucosediamine in the cytosol. UDP-3-N-(3-hydroxymyristoyl)glucosediamine 2-N-acyltransferase, encoded by WP_002650181.1.
- 2,3-Bis(3-hydroxytetradecanoyl)-beta-D-glucosediamine 1-phosphate + UDP-2,3-bis(3-hydroxytetradecanoyl)glucosediamine → H+ + UDP + Lipid A Disaccharide (glucosediaminyl) in the cytosol. Lipid A disaccaride synthase (glucosediaminyl), encoded by WP_002651091.1.
- ATP + Lipid A Disaccharide (glucosediaminyl) → ADP + H+ + 2,3,2'3'-Tetrakis(beta-hydroxymyristoyl)-D-glucosaminyl-1,6-beta-D-glucosediaminyl 1,4'-bisphosphate in the cytosol. Tetraacyldisaccharide 4'kinase (glucosediaminyl), encoded by WP_081444747.1.
- CMP-3-deoxy-D-manno-octulosonate + 2,3,2'3'-Tetrakis(beta-hydroxymyristoyl)-D-glucosaminyl-1,6-beta-D-glucosediaminyl 1,4'-bisphosphate → CMP + H+ + KDO-lipid IV(A) (glucosediaminyl) in the cytosol. 3-deoxy-D-manno-octulosonic acid transferase (glucosediaminyl), encoded by WP_002651252.1.
- H2O + UDP-2,3-bis(3-hydroxytetradecanoyl)glucosediamine → 2 H+ + UMP + 2,3-Bis(3-hydroxytetradecanoyl)-beta-D-glucosediamine 1-phosphate in the cytosol. UDP-N-2,N-3-di-(3-hydroxyacyl)glucosediamine pyrophosphatase, encoded by WP_002651153.1.
- H2O + UDP-3-O-(3-hydroxytetradecanoyl)-N-acetylglucosamine → Acetate + UDP-3-O-(3-hydroxytetradecanoyl)-D-glucosamine in the cytosol. UDP-3-O-acetylglucosamine deacetylase (EC 3.5.1.108), encoded by WP_081444944.1.
- (R)-3-Hydroxytetradecanoyl-[acyl-carrier protein] + UDP-3-O-(3-hydroxytetradecanoyl)-D-glucosamine → Acyl carrier protein + H+ + UDP-2,3-bis(3-hydroxytetradecanoyl)glucosamine in the cytosol. UDP-3-O-(3-hydroxymyristoyl)glucosamine acyltransferase (EC 2.3.1.191), encoded by WP_002650181.1.
- 2,3-Bis(3-hydroxytetradecanoyl)-beta-D-glucosaminyl 1-phosphate + UDP-2,3-bis(3-hydroxytetradecanoyl)glucosamine → H+ + Lipid A Disaccharide + UDP in the cytosol. Lipid A disaccaride synthase (EC 2.4.1.182), encoded by WP_002651091.1.
- ATP + Lipid A Disaccharide → ADP + H+ + 2,3,2'3'-Tetrakis(beta-hydroxymyristoyl)-D-glucosaminyl-1,6-beta-D-glucosamine 1,4'-bisphosphate in the cytosol. Tetraacyldisaccharide 4'kinase (EC 2.7.1.130), encoded by WP_081444747.1.
- H2O + UDP-2,3-bis(3-hydroxytetradecanoyl)glucosamine → 2 H+ + 2,3-Bis(3-hydroxytetradecanoyl)-beta-D-glucosaminyl 1-phosphate + UMP in the cytosol. UDP-sugar hydrolase (EC 3.6.1.54), encoded by WP_002651153.1.
- Myristoyl-ACP (n-C14:0ACP) + KDO(2)-lipid IV(A) with laurate (glucosediaminyl) → Acyl carrier protein + KDO(2)-lipid (A) (glucosediaminyl) in the cytosol. Endotoxin Synthesis (myristoyl transferase) (glucosediaminyl), no gene assigned.
- ADP-L-glycero-D-manno-heptose + KDO(2)-lipid (A) (glucosediaminyl) → ADP + H+ + Heptosyl-kdo2-lipidA (glucosediaminyl) in the cytosol. Heptosyltransferase I (LPS core synthesis) (glucosediaminyl), encoded by WP_081444737.1.
- ADP-L-glycero-D-manno-heptose + Heptosyl-kdo2-lipidA (glucosediaminyl) → ADP + H+ + Heptosyl-heptosyl-kdo2-lipidA (glucosediaminyl) in the cytosol. Heptosyltransferase II (LPS core synthesis) (glucosediaminyl), encoded by WP_002651429.1.
- UDPglucose + Heptosyl-heptosyl-kdo2-lipidA (glucosediaminyl) → H+ + UDP + Glucosyl-heptosyl-heptosyl-kdo2-lipidA (glucosediamine) in the cytosol. Glucosyltransferase (LPS core synthesis) (glucosediamine) (glucosyl-(1->4Hep1)-heptosyl-(1->3)-heptosyl-(1->5)-kdo2-lipidA), encoded by WP_002654576.1.
- ADP-L-glycero-D-manno-heptose + Glucosyl-heptosyl-heptosyl-kdo2-lipidA (glucosediamine) → ADP + H+ + Heptosyl-glucosyl-heptosyl-heptosyl-kdo2-lipidA (glucosediamine) in the cytosol. Heptosyltransferase (LPS core synthesis) (glucosediamine) (heptosyl-(1->3Hep2)-glucosyl-(1->4Hep1)-heptosyl-(1->3)-heptosyl-(1->5)-kdo2-lipidA), no gene assigned.
- ATP [cytosol] + H2O [cytosol] + Heptosyl-glucosyl-heptosyl-heptosyl-kdo2-lipidA (glucosediamine) [cytosol] → ADP [cytosol] + H+ [cytosol] + Phosphate [cytosol] + Heptosyl-glucosyl-heptosyl-heptosyl-kdo2-lipidA (glucosediamine) [periplasm]. Geobacter metallireucens modelified lipid A transport via ABC system (periplasm), encoded by WP_002654897.1.
- Undecaprenyl phosphate-4-amino-4-deoxy-L-arabinose + Heptosyl-glucosyl-heptosyl-heptosyl-kdo2-lipidA (glucosediamine) → Undecaprenyl phosphate + 4-Amino-4-deoxy-L-arabinose modified core oligosaccharide lipid A (G. metallireducens, variant 2) in the periplasm. 4-amino-4-deoxy-L-arabinotransferase (LPS lipid A modification, periplasmic face of membrane)), no gene assigned.
- ATP [cytosol] + H2O [cytosol] + 4-Amino-4-deoxy-L-arabinose modified core oligosaccharide lipid A (G. metallireducens, variant 2) [periplasm] → ADP [cytosol] + H+ [cytosol] + Phosphate [cytosol] + 4-Amino-4-deoxy-L-arabinose modified core oligosaccharide lipid A (G. metallireducens, variant 2) [extracellular space]. G. metallireducens core lipid A transport via ABC system (periplasm to extracellular), no gene assigned.
- Undecaprenyl phosphate [periplasm] → Undecaprenyl phosphate [cytosol]. Undecaprenyl phosphate transport (cytoplasm to periplasm), no gene assigned.
- Undecaprenyl phosphate + UDPgalactose → UMP + Undecaprenyl-diphosphate-galactose in the cytosol. Galactosyltransferase LPS O antigen biosynthesis, no gene assigned.
- DTDP-L-rhamnose + Undecaprenyl-diphosphate-galactose → DTDP + H+ + Undecaprenyl-diphosphate-galactose-rhamnose in the cytosol. Rhamnosyl transferase LPS O antigen biosynthesis, no gene assigned.
- GDP-D-mannose + Undecaprenyl-diphosphate-galactose-rhamnose → GDP + H+ + Undecaprenyl-diphosphate-galactose-rhamnose-mannose in the cytosol. Mannosyl transferase LPS O antigen biosynthesis, no gene assigned.
- Undecaprenyl-diphosphate-galactose-rhamnose-mannose + CDP-abequose → CDP + H+ + Undecaprenyl diphosphate galactose-rhamnose-mannose-abequose in the cytosol. Abequosyl transferase LPS O antigen biosynthesis, no gene assigned.
- Undecaprenyl phosphate + Uridine 5''-diphospho-{beta}-4-deoxy-4-formamido-L-arabinose → Undecaprenyl phosphate-4-amino-4-formyl-L-arabinose + UDP in the cytosol. Undecaprenyl phosphate-L-Ara4FN transferase, encoded by WP_002652840.1.
- H2O + Undecaprenyl phosphate-4-amino-4-formyl-L-arabinose → Formate + Undecaprenyl phosphate-4-amino-4-deoxy-L-arabinose in the cytosol. Undecaprenyl phosphate-L-Ara4FN formylase, no gene assigned.
- Undecaprenyl phosphate-4-amino-4-deoxy-L-arabinose [cytosol] → Undecaprenyl phosphate-4-amino-4-deoxy-L-arabinose [periplasm]. Transport (cytoplasm to periplasm), no gene assigned.
- Sedoheptulose 7-phosphate → D-Glycero-D-manno-heptose 7-phosphate in the cytosol. Sedoheptulose 7-phosphate isomerase (EC 5.3.1.28), encoded by WP_002652318.1.
- ATP + D-Glycero-D-manno-heptose 7-phosphate → ADP + D-Glycero-D-manno-heptose 1,7-bisphosphate + H+ in the cytosol. D-glycero-D-manno-heptose 7-phosphate kinase, encoded by WP_002651430.1.
- D-Glycero-D-manno-heptose 1,7-bisphosphate + H2O → D-Glycero-D-manno-heptose 1-phosphate + Phosphate in the cytosol. D-glycero-D-manno-heptose 1,7-bisphosphate phosphatase, encoded by WP_002655832.1.
- ATP + D-Glycero-D-manno-heptose 1-phosphate + H+ → ADP-D-glycero-D-manno-heptose + Diphosphate in the cytosol. D-glycero-D-manno-hepose 1-phosphate adenyltransferase (EC 2.7.7.70), encoded by WP_002651430.1.
- ADP-D-glycero-D-manno-heptose → ADP-L-glycero-D-manno-heptose in the cytosol. ADP-D-glycero-D-manno-heptose epimerase (EC 5.1.3.20), encoded by WP_002653901.1.
- NAD+ + UDP-N-acetyl-D-glucosamine ⇌ H+ + NADH + UDP-2-acetamido-2-deoxy-alpha-D-ribo-hexopyranos-3-ulose in the cytosol. UDP-N-acetylglucosamine 3-dehydrogenase, NAD-dependent, encoded by WP_002654301.1.
- L-Glutamate + UDP-2-acetamido-2-deoxy-alpha-D-ribo-hexopyranos-3-ulose ⇌ 2-Oxoglutarate + UDP-2-N-acetylglucose-2,3-diamine in the cytosol. UDP-2-acetamido-2-deoxy-alpha-D-ribo-hexopyranos-3-ulose 3-aminotransferase, encoded by WP_002655063.1.
- L-Glutamate + UDP-4-keto-pyranose ⇌ 2-Oxoglutarate + Uridine 5''-diphospho-{beta}-4-deoxy-4-amino-L-arabinose in the cytosol. UDP-4''-ketopentose:UDP-4-amino-4-deoxy-L-arabinose aminotransferase (EC 2.6.1.87), encoded by WP_002654906.1.
- 10-Formyltetrahydrofolate + Uridine 5''-diphospho-{beta}-4-deoxy-4-amino-L-arabinose → H+ + 5,6,7,8-Tetrahydrofolate + Uridine 5''-diphospho-{beta}-4-deoxy-4-formamido-L-arabinose in the cytosol. UDP-L-Ara4N formyltransferase (EC 2.1.2.13), encoded by WP_002654898.1.
- NAD+ + UDP-D-glucuronate → CO2 + NADH + UDP-4-keto-pyranose in the cytosol. UDP-glucuronate C-4'' decarboxylase (EC 1.1.1.305), no gene assigned.

Genes: WP_002653901.1, WP_002653022.1, WP_002654576.1, WP_002654897.1, WP_002651430.1, WP_002655832.1, WP_081444737.1, WP_002651429.1, WP_002655044.1, WP_002653607.1, WP_002655396.1, WP_002652439.1, WP_002651091.1, WP_002651252.1, WP_002652318.1, WP_081444747.1, WP_002650181.1, WP_002654301.1, WP_002655063.1, WP_081444975.1, WP_002651224.1, WP_002654906.1, WP_081444944.1, WP_002654898.1, WP_002652840.1, WP_002651153.1